Membrane Lipid Metabolism in Desulfobulbus mediterraneus DSM 13871
Subsystem of EMBL GEMs Desulfobulbus mediterraneus DSM 13871, a genome-scale metabolic model of Desulfobulbus mediterraneus DSM 13871. It holds 55 reactions and 21 genes.
The model file names no subsystems; reactions are grouped by the subsystem or pathway that their identifiers have in BiGG, VMH, KEGG or MetaCyc, so a group may be only a fragment of its pathway.

1. Acyl-CoA dehydrogenase (butanoyl-CoA), EC 1.3.99.3
   Butanoyl-CoA + Flavin adenine dinucleotide oxidized <-> Crotonoyl-CoA + Flavin adenine dinucleotide reduced  (cytosol)
   Genes: WP_028584286.1 or WP_035245738.1

2. 3-hydroxyacyl-CoA dehydratase (3-hydroxybutanoyl-CoA), EC 4.2.1.55
   (S)-3-Hydroxybutanoyl-CoA <-> Crotonoyl-CoA + H2O  (cytosol)
   Genes: WP_028583934.1 or WP_028585316.1 or WP_028585349.1 or WP_084456411.1

3. Acyl-CoA dehydrogenase (hexanoyl-CoA), EC 1.3.99.3
   Flavin adenine dinucleotide oxidized + Hexanoyl-CoA (n-C6:0CoA) <-> Flavin adenine dinucleotide reduced + Trans-Hex-2-enoyl-CoA  (cytosol)
   Genes: WP_028584286.1 or WP_035245738.1

4. 3-hydroxyacyl-CoA dehydratase (3-hydroxyhexanoyl-CoA), EC 4.2.1.74
   (S)-3-Hydroxyhexanoyl-CoA <-> H2O + Trans-Hex-2-enoyl-CoA  (cytosol)
   Genes: WP_028583934.1 or WP_028585316.1 or WP_028585349.1 or WP_084456411.1

5. Acyl-CoA dehydrogenase (octanoyl-CoA), EC 1.3.99.3
   Flavin adenine dinucleotide oxidized + Octanoyl-CoA (n-C8:0CoA) <-> Flavin adenine dinucleotide reduced + Trans-Oct-2-enoyl-CoA  (cytosol)
   Genes: WP_028584286.1 or WP_035245738.1

6. 3-hydroxyacyl-CoA dehydratase (3-hydroxyoctanoyl-CoA), EC 4.2.1.74
   (S)-3-Hydroxyoctanoyl-CoA <-> H2O + Trans-Oct-2-enoyl-CoA  (cytosol)
   Genes: WP_028583934.1 or WP_028585316.1 or WP_028585349.1 or WP_084456411.1

7. Acyl-CoA dehydrogenase (dodecanoyl-CoA), EC 1.3.99.3
   Dodecanoyl-CoA (n-C12:0CoA) + Flavin adenine dinucleotide oxidized -> Trans-Dodec-2-enoyl-CoA + Flavin adenine dinucleotide reduced  (cytosol)
   Genes: WP_028584286.1 or WP_035245738.1

8. 3-hydroxyacyl-CoA dehydratase (3-hydroxydodecanoyl-CoA), EC 4.2.1.74
   (S)-3-Hydroxydodecanoyl-CoA <-> Trans-Dodec-2-enoyl-CoA + H2O  (cytosol)
   Genes: WP_028583934.1 or WP_028585316.1 or WP_028585349.1 or WP_084456411.1

9. Acyl-CoA dehydrogenase (tetradecanoyl-CoA), EC 1.3.99.3
   Flavin adenine dinucleotide oxidized + Tetradecanoyl-CoA (n-C14:0CoA) <-> Flavin adenine dinucleotide reduced + Trans-Tetradec-2-enoyl-CoA  (cytosol)
   Genes: WP_028584286.1 or WP_035245738.1

10. 3-cis-2-trans-enoyl-CoA isomerase, EC 5.3.3.8
   Tetradecenoyl-CoA (n-C14:1CoA) <-> Trans-Tetradec-2-enoyl-CoA  (cytosol)
   Genes: WP_028585316.1 or WP_028585349.1 or WP_051305464.1 or WP_084456411.1

11. 3-hydroxyacyl-CoA dehydratase (3-hydroxytetradecanoyl-CoA), EC 4.2.1.74
   (S)-3-Hydroxytetradecanoyl-CoA <-> H2O + Trans-Tetradec-2-enoyl-CoA  (cytosol)
   Genes: WP_028583934.1 or WP_028585316.1 or WP_028585349.1 or WP_084456411.1

12. Acyl-CoA dehydrogenase (octadecanoyl-CoA)
   Flavin adenine dinucleotide oxidized + Stearoyl-CoA (n-C18:0CoA) <-> Flavin adenine dinucleotide reduced + Trans-Octadec-2-enoyl-CoA  (cytosol)
   Genes: WP_028584286.1 or WP_035245738.1

13. 3-cis-2-trans-enoyl-CoA isomerase, EC 5.3.3.8
   Octadecenoyl-CoA (n-C18:1CoA) <-> Trans-Octadec-2-enoyl-CoA  (cytosol)
   Genes: WP_028585316.1 or WP_028585349.1 or WP_051305464.1 or WP_084456411.1

14. 3-hydroxyacyl-CoA dehydratase (3-hydroxyoctadecanoyl-CoA), EC 4.2.1.134
   (S)-3-Hydroxyoctadecanoyl-CoA <-> H2O + Trans-Octadec-2-enoyl-CoA  (cytosol)
   Genes: WP_028583934.1 or WP_028585316.1 or WP_028585349.1 or WP_084456411.1

15. 3-cis-2-trans-enoyl-CoA isomerase, EC 5.3.3.8
   Hexadecenoyl-CoA (n-C16:1CoA) <-> Trans-Hexadec-2-enoyl-CoA  (cytosol)
   Genes: WP_028585316.1 or WP_028585349.1 or WP_051305464.1 or WP_084456411.1

16. Acyl-CoA dehydrogenase (hexadecanoyl-CoA), EC 1.3.99.3
   Flavin adenine dinucleotide oxidized + Palmitoyl-CoA (n-C16:0CoA) <-> Flavin adenine dinucleotide reduced + Trans-Hexadec-2-enoyl-CoA  (cytosol)
   Genes: WP_028584286.1 or WP_035245738.1

17. 3-hydroxyacyl-CoA dehydratase (3-hydroxyhexadecanoyl-CoA), EC 4.2.1.74
   (S)-3-Hydroxyhexadecanoyl-CoA <-> H2O + Trans-Hexadec-2-enoyl-CoA  (cytosol)
   Genes: WP_028583934.1 or WP_028585316.1 or WP_028585349.1 or WP_084456411.1

18. Acetyl-CoA C-acetyltransferase, EC 2.3.1.9
   2 Acetyl-CoA <-> Acetoacetyl-CoA + Coenzyme A  (cytosol)
   Genes: WP_028584037.1 or WP_051305468.1

19. 3-hydroxyacyl-CoA dehydrogenase (acetoacetyl-CoA), EC 1.1.1.35
   Acetoacetyl-CoA + H+ + Nicotinamide adenine dinucleotide - reduced <-> (S)-3-Hydroxybutanoyl-CoA + Nicotinamide adenine dinucleotide  (cytosol)
   Genes: WP_028583934.1 or WP_028584038.1 or WP_084456411.1

20. 3-hydroxyacyl-CoA dehydrogenase (acetoacetyl-CoA), EC 1.1.1.35
   (S)-3-Hydroxybutanoyl-CoA + Nicotinamide adenine dinucleotide -> Acetoacetyl-CoA + H+ + Nicotinamide adenine dinucleotide - reduced  (cytosol)
   Genes: WP_028583934.1 or WP_051305464.1 or WP_084456411.1

21. Acetyl-CoA C-acyltransferase (butanoyl-CoA) (r), EC 2.3.1.9
   Acetyl-CoA + Butanoyl-CoA <-> 3-Oxohexanoyl-CoA + Coenzyme A  (cytosol)
   Genes: WP_028584037.1 or WP_051305468.1

22. 3-hydroxyacyl-CoA dehydrogenase (3-oxohexanoyl-CoA), EC 1.1.1.35
   3-Oxohexanoyl-CoA + H+ + Nicotinamide adenine dinucleotide - reduced <-> (S)-3-Hydroxyhexanoyl-CoA + Nicotinamide adenine dinucleotide  (cytosol)
   Genes: WP_028583934.1 or WP_028584038.1 or WP_084456411.1

23. 3-hydroxyacyl-CoA dehydrogenase (3-oxohexanoyl-CoA), EC 1.1.1.35
   (S)-3-Hydroxyhexanoyl-CoA + Nicotinamide adenine dinucleotide -> 3-Oxohexanoyl-CoA + H+ + Nicotinamide adenine dinucleotide - reduced  (cytosol)
   Genes: WP_028583934.1 or WP_051305464.1 or WP_084456411.1

24. Acetyl-CoA C-acyltransferase (hexanoyl-CoA) (r), EC 2.3.1.9
   Acetyl-CoA + Hexanoyl-CoA (n-C6:0CoA) <-> 3-Oxooctanoyl-CoA + Coenzyme A  (cytosol)
   Genes: WP_028584037.1

25. 3-hydroxyacyl-CoA dehydrogenase (3-oxooctanoyl-CoA), EC 1.1.1.35
   3-Oxooctanoyl-CoA + H+ + Nicotinamide adenine dinucleotide - reduced <-> (S)-3-Hydroxyoctanoyl-CoA + Nicotinamide adenine dinucleotide  (cytosol)
   Genes: WP_028583934.1 or WP_028584038.1 or WP_084456411.1

26. 3-hydroxyacyl-CoA dehydrogenase (3-oxooctanoyl-CoA), EC 1.1.1.35
   (S)-3-Hydroxyoctanoyl-CoA + Nicotinamide adenine dinucleotide -> 3-Oxooctanoyl-CoA + H+ + Nicotinamide adenine dinucleotide - reduced  (cytosol)
   Genes: WP_028583934.1 or WP_051305464.1 or WP_084456411.1

27. Acetyl-CoA C-acyltransferase (octanoyl-CoA) (r), EC 2.3.1.9
   Acetyl-CoA + Octanoyl-CoA (n-C8:0CoA) <-> 3-Oxodecanoyl-CoA + Coenzyme A  (cytosol)
   Genes: WP_028584037.1

28. 3-hydroxyacyl-CoA dehydrogenase (3-oxodecanoyl-CoA), EC 1.1.1.35
   3-Oxodecanoyl-CoA + H+ + Nicotinamide adenine dinucleotide - reduced <-> (S)-3-Hydroxydecanoyl-CoA + Nicotinamide adenine dinucleotide  (cytosol)
   Genes: WP_028583934.1 or WP_028584038.1 or WP_084456411.1

29. 3-hydroxyacyl-CoA dehydratase (3-hydroxydecanoyl-CoA), EC 4.2.1.74
   (S)-3-Hydroxydecanoyl-CoA <-> Trans-Dec-2-enoyl-CoA + H2O  (cytosol)
   Genes: WP_028583934.1 or WP_028585316.1 or WP_028585349.1 or WP_084456411.1

30. Acyl-CoA dehydrogenase (decanoyl-CoA), EC 1.3.99.3
   Decanoyl-CoA (n-C10:0CoA) + Flavin adenine dinucleotide oxidized <-> Trans-Dec-2-enoyl-CoA + Flavin adenine dinucleotide reduced  (cytosol)
   Genes: WP_028584286.1 or WP_035245738.1

31. 3-hydroxyacyl-CoA dehydrogenase (3-oxodecanoyl-CoA), EC 1.1.1.35
   (S)-3-Hydroxydecanoyl-CoA + Nicotinamide adenine dinucleotide -> 3-Oxodecanoyl-CoA + H+ + Nicotinamide adenine dinucleotide - reduced  (cytosol)
   Genes: WP_028583934.1 or WP_051305464.1 or WP_084456411.1

32. Acetyl-CoA C-acyltransferase (decanoyl-CoA) (r), EC 2.3.1.9
   3-Oxododecanoyl-CoA + Coenzyme A -> Acetyl-CoA + Decanoyl-CoA (n-C10:0CoA)  (cytosol)
   Genes: WP_028584037.1

33. Acetyl-CoA C-acyltransferase (dodecanoyl-CoA) (r), EC 2.3.1.9
   Acetyl-CoA + Dodecanoyl-CoA (n-C12:0CoA) <-> 3-Oxotetradecanoyl-CoA + Coenzyme A  (cytosol)
   Genes: WP_028584037.1

34. 3-hydroxyacyl-CoA dehydrogenase (3-oxotetradecanoyl-CoA), EC 1.1.1.35
   3-Oxotetradecanoyl-CoA + H+ + Nicotinamide adenine dinucleotide - reduced <-> (S)-3-Hydroxytetradecanoyl-CoA + Nicotinamide adenine dinucleotide  (cytosol)
   Genes: WP_028583934.1 or WP_028584038.1 or WP_084456411.1

35. 3-hydroxyacyl-CoA dehydrogenase (3-oxotetradecanoyl-CoA), EC 1.1.1.35
   (S)-3-Hydroxytetradecanoyl-CoA + Nicotinamide adenine dinucleotide -> 3-Oxotetradecanoyl-CoA + H+ + Nicotinamide adenine dinucleotide - reduced  (cytosol)
   Genes: WP_028583934.1 or WP_051305464.1 or WP_084456411.1

36. Acetyl-CoA C-acyltransferase (tetradecanoyl-CoA) (r), EC 2.3.1.9
   Acetyl-CoA + Tetradecanoyl-CoA (n-C14:0CoA) <-> 3-Oxohexadecanoyl-CoA + Coenzyme A  (cytosol)
   Genes: WP_028584037.1

37. 3-hydroxyacyl-CoA dehydrogenase (3-oxohexadecanoyl-CoA), EC 1.1.1.35
   3-Oxohexadecanoyl-CoA + H+ + Nicotinamide adenine dinucleotide - reduced <-> (S)-3-Hydroxyhexadecanoyl-CoA + Nicotinamide adenine dinucleotide  (cytosol)
   Genes: WP_028583934.1 or WP_028584038.1 or WP_084456411.1

38. 3-hydroxyacyl-CoA dehydrogenase (3-oxohexadecanoyl-CoA), EC 1.1.1.35
   (S)-3-Hydroxyhexadecanoyl-CoA + Nicotinamide adenine dinucleotide -> 3-Oxohexadecanoyl-CoA + H+ + Nicotinamide adenine dinucleotide - reduced  (cytosol)
   Genes: WP_028583934.1 or WP_051305464.1 or WP_084456411.1

39. Acetyl-CoA acyltransferase (hexadecanoyl-CoA), (r)
   3-Oxooctadecanoyl-CoA + Coenzyme A <-> Acetyl-CoA + Palmitoyl-CoA (n-C16:0CoA)  (cytosol)
   Genes: WP_028584037.1

40. Acetyl-CoA carboxylase, EC 6.4.1.2
   Acetyl-CoA + ATP + Bicarbonate -> ADP + H+ + Malonyl-CoA + Phosphate  (cytosol)

41. Malonyl-CoA-ACP transacylase, EC 2.3.1.86
   Acyl carrier protein + Malonyl-CoA <-> Coenzyme A + Malonyl-[acyl-carrier protein]  (cytosol)
   Genes: WP_028582905.1 and WP_028584282.1

42. Fatty acid biosynthesis (n-C12:0)
   Acetoacetyl-ACP + 14 H+ + 4 Malonyl-[acyl-carrier protein] + 10 Nicotinamide adenine dinucleotide phosphate - reduced -> 4 Acyl carrier protein + 4 CO2 + Dodecanoyl-ACP (n-C12:0ACP) + 5 H2O + 10 Nicotinamide adenine dinucleotide phosphate  (cytosol)
   Genes: (WP_028583426.1 and WP_028583485.1 and WP_028584283.1 and WP_035245198.1) or (WP_028583426.1 and WP_028584032.1 and WP_028584283.1 and WP_035245198.1)

43. Acetyl-CoA ACP transacylase, EC 2.3.1.86
   Acyl carrier protein + Acetyl-CoA <-> Acetyl-ACP + Coenzyme A  (cytosol)
   Genes: WP_028583485.1 or WP_028584025.1 or WP_028584281.1 or WP_028584287.1

44. Beta-ketoacyl-ACP synthase, EC 2.3.1.86
   Acetyl-ACP + H+ + Malonyl-[acyl-carrier protein] -> Acyl carrier protein + Acetoacetyl-ACP + CO2  (cytosol)
   Genes: WP_028583485.1 or WP_028584025.1 or WP_028584032.1 or WP_028584281.1 or WP_028584287.1

45. Fatty acid biosynthesis (n-C14:0)
   Acetoacetyl-ACP + 17 H+ + 5 Malonyl-[acyl-carrier protein] + 12 Nicotinamide adenine dinucleotide phosphate - reduced -> 5 Acyl carrier protein + 5 CO2 + 6 H2O + Myristoyl-ACP (n-C14:0ACP) + 12 Nicotinamide adenine dinucleotide phosphate  (cytosol)
   Genes: (WP_028583426.1 and WP_028583485.1 and WP_028584283.1 and WP_035245198.1) or (WP_028583426.1 and WP_028584032.1 and WP_028584283.1 and WP_035245198.1)

46. Fatty acid biosynthesis (n-C16:0)
   Acetoacetyl-ACP + 20 H+ + 6 Malonyl-[acyl-carrier protein] + 14 Nicotinamide adenine dinucleotide phosphate - reduced -> 6 Acyl carrier protein + 6 CO2 + 7 H2O + 14 Nicotinamide adenine dinucleotide phosphate + Palmitoyl-ACP (n-C16:0ACP)  (cytosol)
   Genes: (WP_028583426.1 and WP_028583485.1 and WP_028584283.1 and WP_035245198.1) or (WP_028583426.1 and WP_028584032.1 and WP_028584283.1 and WP_035245198.1)

47. 3-hydroxy-myristoyl-ACP synthesis
   Dodecanoyl-ACP (n-C12:0ACP) + 2 H+ + Malonyl-[acyl-carrier protein] + Nicotinamide adenine dinucleotide phosphate - reduced -> (R)-3-Hydroxytetradecanoyl-[acyl-carrier protein] + Acyl carrier protein + CO2 + Nicotinamide adenine dinucleotide phosphate  (cytosol)
   Genes: (WP_028583485.1 and WP_028584283.1) or (WP_028584032.1 and WP_028584283.1)

48. Beta-ketoacyl-ACP synthase (2), EC 2.3.1.180
   Acetyl-CoA + H+ + Malonyl-[acyl-carrier protein] -> Acetoacetyl-ACP + CO2 + Coenzyme A  (cytosol)
   Genes: WP_028584025.1 or WP_028584281.1 or WP_028584287.1

49. Malonyl-ACP decarboxylase, EC 4.1.1.87
   H+ + Malonyl-[acyl-carrier protein] -> Acetyl-ACP + CO2  (cytosol)
   Genes: WP_028583485.1 or WP_028584025.1 or WP_028584032.1 or WP_028584281.1 or WP_028584287.1

50. CDP-Diacylglycerol pyrophostatase (Ecoli)
   H2O + 0.02 CDPdiacylglycerol (E coli) -> CMP + 2 H+ + 0.02 Phosphatidate (E.coli)  (cytosol)

51. CDP-Diacylglycerol synthetase (Ecoli)
   CTP + H+ + 0.02 Phosphatidate (E.coli) <-> Diphosphate + 0.02 CDPdiacylglycerol (E coli)  (cytosol)
   Genes: WP_084456931.1

52. 3-hydroxyacyl-CoA dehydrogenase (3-oxododecanoyl-CoA), EC 1.1.1.35
   3-Oxododecanoyl-CoA + H+ + Nicotinamide adenine dinucleotide - reduced <-> (S)-3-Hydroxydodecanoyl-CoA + Nicotinamide adenine dinucleotide  (cytosol)
   Genes: WP_028583934.1 or WP_028584038.1 or WP_084456411.1

53. 3-hydroxyacyl-CoA dehydrogenase (3-oxododecanoyl-CoA), EC 1.1.1.35
   (S)-3-Hydroxydodecanoyl-CoA + Nicotinamide adenine dinucleotide -> 3-Oxododecanoyl-CoA + H+ + Nicotinamide adenine dinucleotide - reduced  (cytosol)
   Genes: WP_028583934.1 or WP_051305464.1 or WP_084456411.1

54. 3-hydroxyacyl-CoA dehydrogenase (3-oxooctadecanoyl-CoA), peroxisomal, EC 1.1.1.35
   3-Oxooctadecanoyl-CoA + H+ + Nicotinamide adenine dinucleotide - reduced <-> (S)-3-Hydroxyoctadecanoyl-CoA + Nicotinamide adenine dinucleotide  (cytosol)
   Genes: WP_028583934.1 or WP_028584038.1 or WP_084456411.1

55. 3-hydroxyacyl-CoA dehydrogenase (3-oxooctadecanoyl-CoA), EC 1.1.1.35
   (S)-3-Hydroxyoctadecanoyl-CoA + Nicotinamide adenine dinucleotide -> 3-Oxooctadecanoyl-CoA + H+ + Nicotinamide adenine dinucleotide - reduced  (cytosol)
   Genes: WP_028583934.1 or WP_051305464.1 or WP_084456411.1

Genes: WP_028584037.1, WP_051305468.1, WP_028584286.1, WP_035245738.1, WP_028583485.1, WP_028584025.1, WP_028584281.1, WP_028584287.1, WP_028583426.1, WP_028584283.1, WP_035245198.1, WP_028584032.1, WP_028585316.1, WP_028585349.1, WP_051305464.1, WP_084456411.1, WP_084456931.1, WP_028583934.1, WP_028584038.1, WP_028582905.1, WP_028584282.1